Aradu.AF9V9 targets
Arachis duranensis, PlantRegMap

Method: promoter scan with the factor's binding motif, no further support

Genes with the motif in their promoter (812):
Aradu.03KYM Aradu.05B34 Aradu.05TUW Aradu.06L51 Aradu.08UAJ Aradu.091UK Aradu.0E2FW Aradu.0F2HD Aradu.0G2ML Aradu.0HA70 Aradu.0LF9F Aradu.0S6LE Aradu.0SZ74 Aradu.0T5YP Aradu.0T6MF Aradu.0V53F Aradu.0VM7C Aradu.0VY5S Aradu.0X4TI Aradu.104Z2 Aradu.10JS7 Aradu.1235N Aradu.12UHM Aradu.132XZ Aradu.134RU
Aradu.13BEB Aradu.13C05 Aradu.13J3H Aradu.15B5T Aradu.16AT8 Aradu.16YW2 Aradu.17JBY Aradu.1E6JU Aradu.1E97C Aradu.1GY3R Aradu.1H4CB Aradu.1J0IW Aradu.1JL34 Aradu.1L75J Aradu.1LZ8T Aradu.1X84T Aradu.1Y3FC Aradu.1Y6VN Aradu.20IMG Aradu.21RZT Aradu.220N3 Aradu.237HP Aradu.262RH Aradu.27A1J Aradu.27GS4
Aradu.2879T Aradu.2B3TA Aradu.2B55X Aradu.2BK8J Aradu.2DJ88 Aradu.2I2C0 Aradu.2J2B2 Aradu.2LH1B Aradu.2MF0J Aradu.2P39R Aradu.2Q1S0 Aradu.2SC96 Aradu.2SQ9G Aradu.2TW0K Aradu.2TW3V Aradu.2VJ1E Aradu.2X4SQ Aradu.2XK2K Aradu.301P6 Aradu.30Y6C Aradu.3312S Aradu.341GG Aradu.347A2 Aradu.35GCX Aradu.36JFK
Aradu.398F4 Aradu.39G9P Aradu.3E1Z0 Aradu.3E1ZE Aradu.3E2SZ Aradu.3G0W0 Aradu.3GG00 Aradu.3H15Z Aradu.3J25S Aradu.3LH41 Aradu.3S1CN Aradu.3SW4C Aradu.3UB0L Aradu.3V1LI Aradu.3XX5T Aradu.3Y507 Aradu.404XL Aradu.40HAZ Aradu.41HRG Aradu.41VN6 Aradu.43C5A Aradu.43GMM Aradu.45Q1G Aradu.46D9T Aradu.48NPB
Aradu.4985V Aradu.49IMU Aradu.49JB7 Aradu.4A356 Aradu.4AQ1Z Aradu.4B6K6 Aradu.4D16J Aradu.4IV9Z Aradu.4KH6I Aradu.4Q300 Aradu.4T7IU Aradu.4TR4G Aradu.4V4IS Aradu.4W8L7 Aradu.4WR1B Aradu.523JD Aradu.5296S Aradu.545W2 Aradu.54930 Aradu.576MC Aradu.595BH Aradu.5B30R Aradu.5D1IW Aradu.5EP67 Aradu.5G6NQ
Aradu.5H3U4 Aradu.5L500 Aradu.5L8S5 Aradu.5M40A Aradu.5P7KT Aradu.5RB03 Aradu.5T28Z Aradu.5VG6J Aradu.5Y5EN Aradu.5ZC0V Aradu.60DJV Aradu.61J19 Aradu.628VW Aradu.65NT6 Aradu.66HB8 Aradu.674AT Aradu.697QD Aradu.69820 Aradu.6AU1U Aradu.6D9LS Aradu.6L6C0 Aradu.6LL5M Aradu.6M5ME Aradu.6PD7Q Aradu.6S6UA
Aradu.6S9EF Aradu.6T93Q Aradu.6U6NX Aradu.6WN2X Aradu.6YC1F Aradu.6Z600 Aradu.70U4X Aradu.725QH Aradu.72AL0 Aradu.72KEV Aradu.72SHM Aradu.73QU0 Aradu.73U9A Aradu.75IX3 Aradu.75PQX Aradu.75PUH Aradu.77KSP Aradu.790V9 Aradu.79NM3 Aradu.7A6JJ Aradu.7C164 Aradu.7E2JG Aradu.7H2NF Aradu.7J2XB Aradu.7K98C
Aradu.7MS90 Aradu.7P5DH Aradu.7RW48 Aradu.7SJ8W Aradu.7SK0N Aradu.7X679 Aradu.7Y1UP Aradu.81CK0 Aradu.828Q8 Aradu.82Y0S Aradu.832H7 Aradu.83I6G Aradu.83UZ3 Aradu.85KYS Aradu.8D42Y Aradu.8E6X3 Aradu.8FR2A Aradu.8L3X2 Aradu.8LR0G Aradu.8LS3T Aradu.8PB4Y Aradu.8SK98 Aradu.8TC6W Aradu.8UD68 Aradu.8XE6Q
Aradu.8XM94 Aradu.8Y4W7 Aradu.8Y5VQ Aradu.8YR6B Aradu.8ZR8X Aradu.901ZT Aradu.90QAV Aradu.90S6X Aradu.914GP Aradu.916CV Aradu.93RUZ Aradu.94A7W Aradu.94PKC Aradu.94SRB Aradu.96480 Aradu.9661M Aradu.98FLM Aradu.98KS9 Aradu.9AB51 Aradu.9AI6Q Aradu.9AT7R Aradu.9BC7H Aradu.9D0UC Aradu.9D9ZT Aradu.9G7ZS
Aradu.9H7UC Aradu.9J2BB Aradu.9JQ04 Aradu.9KW9X Aradu.9M7ZZ Aradu.9T6Y6 Aradu.9W6CT Aradu.9WH4P Aradu.9X7AL Aradu.9Y73U Aradu.9Z8WQ Aradu.9ZG2N Aradu.A16BS Aradu.A28JW Aradu.A2F1I Aradu.A2GGT Aradu.A3A3K Aradu.A3ZD3 Aradu.A599R Aradu.A6XD8 Aradu.A7DR3 Aradu.A7GM3 Aradu.A7RL9 Aradu.A800N Aradu.A86G7
Aradu.A87UA Aradu.A9HE0 Aradu.A9JYJ Aradu.A9N5F Aradu.A9QYT Aradu.AAH1R Aradu.ABF0E Aradu.ADH9K Aradu.AF9K6 Aradu.AFT57 Aradu.AH9TD Aradu.AJ269 Aradu.AP3A5 Aradu.AT4F1 Aradu.AU74Y Aradu.AXF3F Aradu.AZ96U Aradu.B039Q Aradu.B37KY Aradu.B47XB Aradu.B4JF5 Aradu.B7RDM Aradu.B80WC Aradu.BES66 Aradu.BIW4R
Aradu.BJP29 Aradu.BL1S9 Aradu.BM19W Aradu.BM69P Aradu.BM9RZ Aradu.BN0HH Aradu.BN3DF Aradu.BQ4KS Aradu.BZ66H Aradu.C014Z Aradu.C1Q0A Aradu.C39MI Aradu.C3N87 Aradu.C46M1 Aradu.C4TUZ Aradu.C5RF6 Aradu.C6D4N Aradu.C702B Aradu.CA14N Aradu.CD5BK Aradu.CFW7L Aradu.CI3JS Aradu.CK8F4 Aradu.CM3P5 Aradu.CM4PY
Aradu.CM8HC Aradu.CMJ3R Aradu.CT18S Aradu.CX9HG Aradu.CZ3ID Aradu.CZ5NE Aradu.CZW32 Aradu.D04NJ Aradu.D0NAW Aradu.D28ER Aradu.D2MSY Aradu.D2VEF Aradu.D2YG8 Aradu.D3B6P Aradu.D3EX9 Aradu.D3L2C Aradu.D7A0B Aradu.D7VWN Aradu.D8CWI Aradu.D8TEB Aradu.D938J Aradu.D9CZU Aradu.DA6VK Aradu.DDR40 Aradu.DG88E
Aradu.DGS8E Aradu.DI3D2 Aradu.DIK5R Aradu.DJ1VR Aradu.DJI9U Aradu.DLR8J Aradu.DM4CY Aradu.DRT1C Aradu.DS8WF Aradu.DT0CL Aradu.DUR94 Aradu.DZ4LR Aradu.E0UF7 Aradu.E1LE1 Aradu.E1M5Z Aradu.E3UD5 Aradu.E4NC1 Aradu.E5B2R Aradu.E5CXW Aradu.E6XL1 Aradu.E77FB Aradu.E79J1 Aradu.E8B97 Aradu.E9WFI Aradu.EAW11
Aradu.EC244 Aradu.ECQ2V Aradu.EE9QT Aradu.EJ89F Aradu.EP3G0 Aradu.ES359 Aradu.EV0S1 Aradu.EWH58 Aradu.EZ75F Aradu.F1B2T Aradu.F1DKZ Aradu.F1DS7 Aradu.F1FNP Aradu.F1HJA Aradu.F283S Aradu.F2BPR Aradu.F2QXB Aradu.F3H3T Aradu.F50QQ Aradu.F9AQV Aradu.F9GKE Aradu.F9SP6 Aradu.FFE9E Aradu.FG7MN Aradu.FJ2MK
Aradu.FJD8H Aradu.FQT6J Aradu.FRW8A Aradu.FS5DM Aradu.FUZ99 Aradu.FV83T Aradu.FWV05 Aradu.G3RX1 Aradu.G41Q4 Aradu.G4DCM Aradu.G5IDI Aradu.G5LF8 Aradu.G5UQY Aradu.G6ZA5 Aradu.G713T Aradu.G9J75 Aradu.G9RDZ Aradu.GA4QJ Aradu.GC1Z5 Aradu.GD1IX Aradu.GDD2D Aradu.GDH79 Aradu.GF4BH Aradu.GFA5N Aradu.GLU13
Aradu.GM7SL Aradu.GP9E2 Aradu.GPT8Y Aradu.GQN6H Aradu.GVC6C Aradu.GX25B Aradu.GX58B Aradu.GX5W4 Aradu.H0A5F Aradu.H34VM Aradu.H5DWF Aradu.H65EF Aradu.H65GQ Aradu.H7CI5 Aradu.H9GMI Aradu.HBS6Q Aradu.HIK92 Aradu.HRY5Q Aradu.HS2H7 Aradu.HT8Q0 Aradu.HT97N Aradu.HTL3B Aradu.HWP1N Aradu.HWT05 Aradu.HX6U0
Aradu.HY69I Aradu.I2MSY Aradu.I3NDS Aradu.I47UM Aradu.I4YJI Aradu.I5I69 Aradu.I6K6Y Aradu.I6VUB Aradu.I7XQM Aradu.IAV7T Aradu.IBY74 Aradu.IDL2G Aradu.II5I9 Aradu.II9HS Aradu.IK07D Aradu.IME0P Aradu.IRW96 Aradu.IW9VR Aradu.IY64P Aradu.IYI0S Aradu.J1P2T Aradu.J3TE5 Aradu.J3U5D Aradu.J7YD0 Aradu.J84T4
Aradu.J85DC Aradu.J86YI Aradu.J8XFK Aradu.JA4ZV Aradu.JE7IW Aradu.JF12J Aradu.JGD7H Aradu.JSN8H Aradu.JU0M9 Aradu.JV73Y Aradu.JYE6D Aradu.K00WP Aradu.K1BVP Aradu.K2Q8R Aradu.K2UJH Aradu.K3Z8Y Aradu.K4NXS Aradu.K4QDB Aradu.K5CZR Aradu.K6M3V Aradu.K7LGT Aradu.K8BR4 Aradu.KAA61 Aradu.KD0CV Aradu.KD75T
Aradu.KDR78 Aradu.KI3RY Aradu.KJ4N7 Aradu.KL2T4 Aradu.KNS4B Aradu.KNV7E Aradu.KPJ13 Aradu.KS0TR Aradu.KS17M Aradu.KVD8P Aradu.KZ6FY Aradu.L02C7 Aradu.L1B9Z Aradu.L1QNF Aradu.L1TQM Aradu.L3NMB Aradu.L59VH Aradu.L7R2A Aradu.L839P Aradu.L8CA4 Aradu.L8YR7 Aradu.L9R8I Aradu.LBV0D Aradu.LCH2B Aradu.LEG7J
Aradu.LN9ZS Aradu.LP9E6 Aradu.LQN4T Aradu.LV51Z Aradu.LV7AT Aradu.LX7AK Aradu.LXV3E Aradu.M1JE3 Aradu.M1RQT Aradu.M3CK1 Aradu.M3KDI Aradu.M7LS0 Aradu.M7VT5 Aradu.M89BE Aradu.M8AVA Aradu.M8CZU Aradu.M8KJJ Aradu.M9308 Aradu.MDU1L Aradu.MES0M Aradu.MFA2R Aradu.MGI6J Aradu.MHD5A Aradu.MI6KF Aradu.MJ2Y3
Aradu.MJ7TV Aradu.MJ8ET Aradu.MK13L Aradu.MK1FN Aradu.ML4YJ Aradu.ML5PW Aradu.ML8EZ Aradu.MM2LQ Aradu.MMU59 Aradu.MQF7Y Aradu.MRP2T Aradu.MVT4J Aradu.MW11Y Aradu.MZ5UW Aradu.N2IL4 Aradu.N441K Aradu.N47AG Aradu.N4ZW2 Aradu.N5N3Q Aradu.N6RAF Aradu.N728N Aradu.N7MUQ Aradu.N87J0 Aradu.N8EHT Aradu.N8RFP
Aradu.NBA8B Aradu.NFH0D Aradu.NI3BV Aradu.NMZ3U Aradu.NND2F Aradu.NP2GT Aradu.NSW78 Aradu.NT3N6 Aradu.NT9AZ Aradu.NX0D1 Aradu.NYJ6A Aradu.NZ2S3 Aradu.P2B76 Aradu.P6639 Aradu.P7I94 Aradu.P7V2Q Aradu.P81AE Aradu.P8C3D Aradu.P8TUV Aradu.P9CXP Aradu.P9H52 Aradu.PJ78V Aradu.PNK3K Aradu.PPK9L Aradu.PQ485
Aradu.PRW75 Aradu.PU456 Aradu.PW5N4 Aradu.PWV09 Aradu.PX8EF Aradu.Q097W Aradu.Q0CSK Aradu.Q0MB8 Aradu.Q0VG9 Aradu.Q15IZ Aradu.Q2W1L Aradu.Q330Y Aradu.Q3CVS Aradu.Q454W Aradu.Q4C71 Aradu.Q50YX Aradu.Q5BFV Aradu.Q5UQV Aradu.Q65MQ Aradu.Q70LQ Aradu.Q8FV3 Aradu.Q9FU4 Aradu.Q9JNX Aradu.QA3MD Aradu.QF28B
Aradu.QG6VH Aradu.QG8F6 Aradu.QIR0Y Aradu.QJ0HH Aradu.QK77V Aradu.QKC9X Aradu.QL7M2 Aradu.QM0R4 Aradu.QMJ1T Aradu.QN5ZJ Aradu.QS6AU Aradu.QT5QU Aradu.QT7U9 Aradu.QU6R4 Aradu.QVF0N Aradu.QWP4U Aradu.QXQ1E Aradu.R14G0 Aradu.R65GQ Aradu.R6H50 Aradu.R6HZB Aradu.R7UVV Aradu.R8Z9M Aradu.RAR5J Aradu.RC4V1
Aradu.RG8LQ Aradu.RIP3X Aradu.RLI9N Aradu.RMH27 Aradu.RN59F Aradu.RQQ24 Aradu.RR91N Aradu.RV0E2 Aradu.S11BY Aradu.S1SG6 Aradu.S1X34 Aradu.S2QV2 Aradu.S4EB7 Aradu.S4ZLR Aradu.S821T Aradu.SA437 Aradu.SBB2J Aradu.SC3I7 Aradu.SGK85 Aradu.SGU0V Aradu.SKW70 Aradu.SMW23 Aradu.SN8SI Aradu.SPV18 Aradu.SRM2Y
Aradu.SS76M Aradu.SSV2N Aradu.ST036 Aradu.SU8VS Aradu.SUS70 Aradu.SW1CB Aradu.T1IKR Aradu.T1YYL Aradu.T24KC Aradu.T2TSL Aradu.T6B66 Aradu.T6HPR Aradu.T7CCI Aradu.T7HWZ Aradu.T9YMT Aradu.TB877 Aradu.TBV51 Aradu.TC2V6 Aradu.TDR0L Aradu.TF1N7 Aradu.TG19J Aradu.TGL7C Aradu.TH3YB Aradu.THA4X Aradu.TIT96
Aradu.TJL9X Aradu.TR88D Aradu.TS5IT Aradu.TU79H Aradu.U19BF Aradu.U3IZ9 Aradu.U4CD7 Aradu.U5CVT Aradu.U5UM6 Aradu.U6GZH Aradu.U723S Aradu.U79FN Aradu.U7SFR Aradu.UB2GM Aradu.UH3IY Aradu.UM7P3 Aradu.UP0S8 Aradu.UQR72 Aradu.UTT3P Aradu.UWB88 Aradu.UX1RD Aradu.UX2B6 Aradu.UX2LU Aradu.UXG76 Aradu.UY1G3
Aradu.UZT5W Aradu.V09JZ Aradu.V1Y9U Aradu.V1YHS Aradu.V4ARJ Aradu.V6FA2 Aradu.V6J08 Aradu.V7PDA Aradu.V7RU0 Aradu.V8EG4 Aradu.V92BV Aradu.VA3W7 Aradu.VAN9Z Aradu.VB6WV Aradu.VG3CJ Aradu.VG3TY Aradu.VK72F Aradu.VL3IZ Aradu.VM38K Aradu.VMQ71 Aradu.VND9R Aradu.VR9HJ Aradu.VS3UG Aradu.VW5I8 Aradu.VW9JZ
Aradu.VX30A Aradu.VXD1Z Aradu.VYL3S Aradu.W0LRJ Aradu.W0P9E Aradu.W1F3I Aradu.W1GIR Aradu.W263M Aradu.W2R37 Aradu.W3FDR Aradu.W3Q5D Aradu.W44WH Aradu.W47HS Aradu.W4AT4 Aradu.W4P5R Aradu.W5WIK Aradu.W6WUP Aradu.W7U8K Aradu.W8PQD Aradu.W8Y2J Aradu.W9MLN Aradu.WC1LT Aradu.WCG6B Aradu.WE71E Aradu.WL7ND
Aradu.WQY6T Aradu.WRQ70 Aradu.WT71X Aradu.WVP33 Aradu.WWA28 Aradu.X0BI2 Aradu.X1IG8 Aradu.X2CP4 Aradu.X5CSZ Aradu.X5K3E Aradu.X6LRW Aradu.X7LLL Aradu.X7XR2 Aradu.X8Q0I Aradu.X8RD5 Aradu.X8UVW Aradu.X9ETM Aradu.XEB03 Aradu.XI9S9 Aradu.XJ1QF Aradu.XM8V9 Aradu.XN3IU Aradu.XU23G Aradu.XW267 Aradu.Y11EH
Aradu.Y1MYD Aradu.Y44CQ Aradu.Y5MD8 Aradu.Y7HLB Aradu.Y8SPF Aradu.YB0RJ Aradu.YB7BD Aradu.YCH9Z Aradu.YE9B4 Aradu.YF20P Aradu.YLG36 Aradu.YR7KG Aradu.YTC49 Aradu.YY1U3 Aradu.Z03WD Aradu.Z0G82 Aradu.Z16E3 Aradu.Z2ZEN Aradu.Z49Y7 Aradu.Z4PCL Aradu.Z5PZW Aradu.Z6CBC Aradu.Z74A8 Aradu.Z7TG8 Aradu.Z8SSD
Aradu.Z8XIW Aradu.ZAH3P Aradu.ZE3IA Aradu.ZL9WR Aradu.ZM6PA Aradu.ZP9DF Aradu.ZQI74 Aradu.ZR7GL Aradu.ZSF73 Aradu.ZU0H3 Aradu.ZU8X6 Aradu.ZX64D
